Regulon: Bostr.18351s0273 targets
Species: Boechera stricta
Database: PlantRegMap
Method: promoter motif matches that lie in conserved elements or pass the FunTFBS conservation filter

Targets with a functional binding site (FunTFBS) (52):
Bostr.0556s0653, Bostr.0556s0695, Bostr.0568s0395, Bostr.10064s0022, Bostr.10199s0030, Bostr.10273s0091, Bostr.10273s0484, Bostr.12659s0118, Bostr.12659s0335, Bostr.12659s0338, Bostr.13671s0418, Bostr.1460s0172, Bostr.15774s0066, Bostr.15774s0279, Bostr.15774s0280, Bostr.15774s0282, Bostr.18473s0190, Bostr.18473s0191, Bostr.18473s0363, Bostr.19424s1017, Bostr.20055s0007, Bostr.20129s0116, Bostr.2021s0005, Bostr.20505s0096, Bostr.23794s0469,
Bostr.25219s0323, Bostr.25219s0432, Bostr.2570s0191, Bostr.26675s0074, Bostr.26959s0219, Bostr.27895s0146, Bostr.27991s0164, Bostr.28625s0315, Bostr.2902s0165, Bostr.2902s0244, Bostr.29827s0211, Bostr.30057s0099, Bostr.30275s0045, Bostr.3640s0099, Bostr.3640s0122, Bostr.5224s0013, Bostr.6251s0040, Bostr.7128s0012, Bostr.7128s0634, Bostr.7128s0635, Bostr.7365s0017, Bostr.7365s0018, Bostr.7867s0923, Bostr.7867s1071, Bostr.7867s1249,
Bostr.7867s1596, Bostr.9638s0051

Targets with a motif in a conserved element (157):
Bostr.20903s0102, Bostr.13129s0377, Bostr.19424s0766, Bostr.22252s0187, Bostr.10273s0057, Bostr.25993s0461, Bostr.9345s0066, Bostr.3148s0076, Bostr.22252s0368, Bostr.0568s0314, Bostr.20055s0023, Bostr.12659s0246, Bostr.15697s0022, Bostr.7128s0111, Bostr.25219s0393, Bostr.25494s0036, Bostr.19424s0417, Bostr.28625s0144, Bostr.2570s0325, Bostr.20129s0299, Bostr.7128s0152, Bostr.27895s0144, Bostr.26833s0475, Bostr.12302s0130, Bostr.13158s0172,
Bostr.19046s0043, Bostr.26326s0065, Bostr.26527s0405, Bostr.18351s0180, Bostr.0697s0063, Bostr.19424s0422, Bostr.2902s0214, Bostr.19424s0125, Bostr.7128s0094, Bostr.0568s0478, Bostr.23794s0742, Bostr.13129s0067, Bostr.10273s0448, Bostr.26959s0430, Bostr.7867s1382, Bostr.10040s0217, Bostr.10040s0019, Bostr.25219s0267, Bostr.7128s0526, Bostr.6251s0119, Bostr.0568s0307, Bostr.26675s0136, Bostr.7867s0309, Bostr.7128s0569, Bostr.26833s0710,
Bostr.2902s0376, Bostr.12659s0209, Bostr.22252s0032, Bostr.3288s0141, Bostr.20505s0017, Bostr.19046s0102, Bostr.18473s0281, Bostr.23794s0533, Bostr.2902s0032, Bostr.21132s0015, Bostr.3288s0134, Bostr.18473s0179, Bostr.5022s0043, Bostr.15697s0168, Bostr.0556s0733, Bostr.29344s0016, Bostr.7867s0475, Bostr.0568s0555, Bostr.18473s0062, Bostr.26527s0223, Bostr.26833s0769, Bostr.30275s0144, Bostr.13129s0197, Bostr.6251s0076, Bostr.26959s0350,
Bostr.29827s0234, Bostr.2902s0209, Bostr.26833s0674, Bostr.28243s0005, Bostr.22252s0108, Bostr.27991s0006, Bostr.25219s0236, Bostr.22252s0183, Bostr.19424s0592, Bostr.26959s0187, Bostr.26833s0010, Bostr.7867s1568, Bostr.3148s0264, Bostr.2128s0082, Bostr.13158s0220, Bostr.25463s0301, Bostr.5325s0004, Bostr.18473s0271, Bostr.19424s0773, Bostr.13158s0032, Bostr.25542s0230, Bostr.19424s0156, Bostr.25849s0017, Bostr.6864s0114, Bostr.19424s0556,
Bostr.3288s0165, Bostr.30275s0226, Bostr.23794s0549, Bostr.0568s0185, Bostr.3288s0047, Bostr.7867s0155, Bostr.8819s0147, Bostr.13129s0120, Bostr.8819s0145, Bostr.7867s1047, Bostr.6251s0051, Bostr.29827s0215, Bostr.25463s0064, Bostr.10199s0159, Bostr.2570s0336, Bostr.26959s0104, Bostr.1460s0147, Bostr.5763s0075, Bostr.23794s0188, Bostr.2618s0066, Bostr.13175s0092, Bostr.2128s0154, Bostr.28625s0294, Bostr.26833s0526, Bostr.19424s0866,
Bostr.23794s0689, Bostr.26675s0116, Bostr.22157s0179, Bostr.26527s0410, Bostr.25993s0300, Bostr.18351s0422, Bostr.7867s0967, Bostr.16335s0039, Bostr.9638s0125, Bostr.29827s0266, Bostr.29827s0223, Bostr.12659s0210, Bostr.7867s0327, Bostr.24513s0199, Bostr.20129s0210, Bostr.20903s0201, Bostr.26092s0002, Bostr.25993s0513, Bostr.12863s0002, Bostr.30275s0151, Bostr.3288s0186, Bostr.25993s0488, Bostr.0568s0112, Bostr.3751s0046, Bostr.28625s0246,
Bostr.7128s0320, Bostr.13158s0246, Bostr.0556s0594, Bostr.30275s0421, Bostr.19046s0044, Bostr.26833s0044, Bostr.19424s0285
